Carbohydrate-active enzymes of one genome, by CAZy family (locus or protein name [GenBank protein]).
Glycoside Hydrolases (GH) in 22 proteins; GlycosylTransferases (GT) in 41 proteins; Carbohydrate Esterases (CE) in 4 proteins; Carbohydrate-Binding Modules (CBM) in 3 proteins

GH3 (4): SAMEA4530656_00125 (Bgls') [SNV62881.1]; SAMEA4530656_02884 (YbbD) [SNV92472.1]; SAMEA4530656_02267 (BglX) [SNV88500.1]; SAMEA4530656_02526 (BglB) [SNV90335.1]
GH10 (1): SAMEA4530656_02665 (XynZ) [SNV91193.1]
GH13 (4): SAMEA4530656_02477 (NplT) [SNV89947.1]; SAMEA4530656_00767 (TreY) [SNV71076.1]; SAMEA4530656_01341 (GlgE) [SNV78035.1]; SAMEA4530656_00489 (TreS) [SNV67562.1]
GH15 (1): SAMEA4530656_02886 [SNV92484.1]
GH25 (1): SAMEA4530656_01334 (AcM) [SNV77963.1]
GH32 (1): SAMEA4530656_01430 (ScrB) [SNV79378.1]
GH76 (1): SAMEA4530656_00083 [SNV62244.1]
GH77 (1): SAMEA4530656_00500 (MalQ) [SNV67709.1]
GH183 (1): SAMEA4530656_01462 [SNV79849.1]
GHnc (4): SAMEA4530656_01677 (RpfA) [SNV82640.1]; SAMEA4530656_00073 (Lpqu_1) [SNV62102.1]; SAMEA4530656_00537 (Lpqu_2) [SNV68097.1]; SAMEA4530656_01652 (fragment) [SNV82375.1]
GT2 (13): SAMEA4530656_00258 (SpsA) [SNV64714.1]; SAMEA4530656_02856 (Glft2) [SNV92293.1]; SAMEA4530656_01112 (ArnC) [SNV75881.1]; SAMEA4530656_02260 [SNV88449.1]; SAMEA4530656_01332 (Pgac_2) [SNV77944.1]; SAMEA4530656_01557 (Pgac_3) [SNV81244.1]; SAMEA4530656_00558 [SNV68740.1]; SAMEA4530656_00482 (Pgac_1) [SNV67473.1]; SAMEA4530656_02261 [SNV88458.1]; SAMEA4530656_00260 (ExoM) [SNV64746.1]; SAMEA4530656_02395 (Hyad_2) [SNV89583.1]; SAMEA4530656_02412 (Glft1) [SNV89660.1]; SAMEA4530656_01783 (WbbL) [SNV83790.1]
GT2+GT2 (1): SAMEA4530656_00563 (Hyad_1) [SNV68796.1]
GT4 (13): SAMEA4530656_02186 (Msha_2) [SNV87905.1]; SAMEA4530656_00561 [SNV68774.1]; SAMEA4530656_01820 (Msha_1) (fragment) [SNV84206.1]; SAMEA4530656_00969 (PimA) [SNV73522.1]; SAMEA4530656_01933 (fragment) [SNV85495.1]; SAMEA4530656_02878 [SNV92435.1]; SAMEA4530656_00709 (Pimb') [SNV70362.1]; SAMEA4530656_00556 [SNV68719.1]; SAMEA4530656_01573 (MgtA) [SNV81457.1]; SAMEA4530656_01821 (fragment) [SNV84218.1]; SAMEA4530656_01429 (GlgA) [SNV79362.1]; SAMEA4530656_01934 (fragment) [SNV85506.1]; SAMEA4530656_02125 (PimB) [SNV87330.1]
GT20 (1): SAMEA4530656_00212 (OtsA) [SNV64102.1]
GT26 (1): SAMEA4530656_00265 [SNV64807.1]
GT28 (1): SAMEA4530656_00733 (MurG) [SNV70638.1]
GT35 (1): SAMEA4530656_00793 (MalP) [SNV71410.1]
GT39 (1): SAMEA4530656_01596 [SNV81741.1]
GT51 (2): SAMEA4530656_02744 (PbpD) [SNV91620.1]; SAMEA4530656_02325 (PonA) [SNV88945.1]
GT53 (1): SAMEA4530656_02420 (EmbC) [SNV89691.1]
GT81 (1): SAMEA4530656_01434 (CrtQ) [SNV79443.1]
GT85 (1): SAMEA4530656_02419 (AftA) [SNV89687.1]
GT87 (1): SAMEA4530656_01308 [SNV77631.1]
GT89 (1): SAMEA4530656_02859 (AftB) [SNV92311.1]
GT119 (2): SAMEA4530656_00732 (Ftsw_1) [SNV70625.1]; SAMEA4530656_02544 (Ftsw_2) [SNV90471.1]
CE1 (2): SAMEA4530656_02860 (FbpC) [SNV92318.1]; SAMEA4530656_02861 (Fbpa_4) [SNV92325.1]
CE14 (2): SAMEA4530656_01445 (Mshb_1) [SNV79607.1]; SAMEA4530656_01508 (Mshb_2) [SNV80575.1]
CBM48+GH13 (3): SAMEA4530656_00770 (GlgX) [SNV71115.1]; SAMEA4530656_00762 (TreZ) [SNV71014.1]; SAMEA4530656_01342 (GlgB) [SNV78045.1]

The entry described above is Corynebacterium cystitidis NCTC11863.